DNA replication - Fulmarus glacialis (Northern fulmar)
KEGG pathway fga03030
Organism: Fulmarus glacialis (Northern fulmar) (Eukaryotes > Animals > Birds > other Neoaves)
The steps and any description are KEGG's general ones. This genome's genes are matched to them by orthology.
Class: Genetic Information Processing > Replication and repair

A complex network of interacting proteins and enzymes is required for DNA replication. Generally, DNA replication follows a multistep enzymatic pathway. At the DNA replication fork, a DNA helicase (DnaB or MCM complex) precedes the DNA synthetic machinery and unwinds the duplex parental DNA in cooperation with the SSB or RPA. On the leading strand, replication occurs continuously in a 5 to 3 direction, whereas on the lagging strand, DNA replication occurs discontinuously by synthesis and joining of short Okazaki fragments. In prokaryotes, the leading strand replication apparatus consists of a DNA polymerase (pol III core), a sliding clamp (beta), and a clamp loader (gamma delta complex). The DNA primase (DnaG) is needed to form RNA primers. Normally, during replication of the lagging-strand DNA template, an RNA primer is removed either by an RNase H or by the 5 to 3 exonuclease activity of DNA pol I, and the DNA ligase joins the Okazaki fragments. In eukaryotes, three DNA polymerases (alpha, delta, and epsilon) have been identified. DNA primase forms a permanent complex with DNA polymerase alpha. PCNA and RFC function as a clamp and a clamp loader. FEN 1 and RNase H1 remove the RNA from the Okazaki fragments and DNA ligase I joins the DNA.

Genes:
* SSBP1 (104071086): single-stranded DNA-binding protein, mitochondrial [K03111]
* 104075712: ribonuclease H1-like [K03469; EC 3.1.26.4]
* RPA1 (104076567): replication protein A 70 kDa DNA-binding subunit [K07466]
* PCNA (104071136): proliferating cell nuclear antigen [K04802]
* DNA2 (104075860): DNA replication ATP-dependent helicase/nuclease DNA2 [K10742; EC 5.6.2.3, 3.1.-.-]
* FEN1 (104074288): flap endonuclease 1 [K04799; EC 3.1.-.-]
* POLA1 (104074153): DNA polymerase alpha catalytic subunit [K02320; EC 2.7.7.7]
* POLA2 (104077085): LOW QUALITY PROTEIN: DNA polymerase alpha subunit B [K02321]
* POLD2 (104075428): DNA polymerase delta subunit 2 [K02328]
* POLD3 (104076512): LOW QUALITY PROTEIN: DNA polymerase delta subunit 3 [K03504]
* POLE (104079494): DNA polymerase epsilon catalytic subunit A [K02324; EC 2.7.7.7]
* POLE2 (104070569): DNA polymerase epsilon subunit 2 [K02325; EC 2.7.7.7]
* POLE3 (104070599): DNA polymerase epsilon subunit 3 [K02326; EC 2.7.7.7]
* MCM2 (104073160): DNA replication licensing factor MCM2 [K02540; EC 5.6.2.3]
* MCM3 (104080653): DNA replication licensing factor MCM3 [K02541; EC 5.6.2.3]
* MCM4 (104069879): DNA replication licensing factor MCM4 [K02212; EC 5.6.2.3]
* MCM5 (104076547): DNA replication licensing factor MCM5 [K02209; EC 5.6.2.3]
* MCM6 (104076581): DNA replication licensing factor MCM6 [K02542; EC 5.6.2.3]
* RPA2 (104070642): replication protein A 32 kDa subunit [K10739]
* RPA3 (104077939): replication protein A 14 kDa subunit [K10740]
* RFC2 (104078544): replication factor C subunit 2 [K10755]
* RFC4 (104080326): LOW QUALITY PROTEIN: replication factor C subunit 4 [K10755]
* RFC3 (104071115): replication factor C subunit 3 [K10756]
* RFC5 (104075645): replication factor C subunit 5 [K10756]
* RNASEH2B (104083692): ribonuclease H2 subunit B [K10744]
